Pathway: Pentose and glucuronate interconversions - Frateuria aurantia
KEGG pathway fau00040
Organism: Frateuria aurantia (Prokaryotes > Bacteria > other Gammaproteobacteria > Frateuria)
Genes are placed on KEGG's reference pathway by orthology. The organism may not use every step.
Class: Metabolism > Carbohydrate metabolism

[Reactions]
- UDP-glucose <=> UDP-glucuronate. UDP-glucose + H2O + 2 NAD+ <=> UDP-glucuronate + 2 NADH + 2 H+ (R00286, EC 1.1.1.22). Catalysed by UDPglucose 6-dehydrogenase: Fraau_2507.
- D-Xylulose <=> D-Xylulose 5-phosphate. ATP + D-Xylulose <=> ADP + D-Xylulose 5-phosphate (R01639, EC 2.7.1.17). Catalysed by xylulokinase: Fraau_0352.
- Pectate => Digalacturonate. Pectate + H2O <=> Digalacturonate + Pectate (R02360, EC 3.2.1.15). Catalysed by polygalacturonase: Fraau_1110.
- D-Glucose 1-phosphate => UDP-glucose. UTP + D-Glucose 1-phosphate <=> Diphosphate + UDP-glucose (R00289, EC 2.7.7.9). Catalysed by UTP--glucose-1-phosphate uridylyltransferase: Fraau_2033.
- D-Fructuronate <=> D-Mannonate. D-Mannonate + NAD+ <=> D-Fructuronate + NADH + H+ (R02454, EC 1.1.1.57). Catalysed by fructuronate reductase: Fraau_2681.
- 2,5-Dioxopentanoate => 2-Oxoglutarate. 2,5-Dioxopentanoate + NADP+ + H2O <=> 2-Oxoglutarate + NADPH + H+ (R00264, EC 1.2.1.26). Catalysed by 2,5-dioxopentanoate dehydrogenase: Fraau_1367, Fraau_1629.
- Pectate => D-Galacturonate. Pectate + H2O <=> D-Galacturonate + Pectate (R01982, EC 3.2.1.15). Catalysed by polygalacturonase: Fraau_1110.
- D-Ribulose 5-phosphate <=> D-Xylulose 5-phosphate (R01529, EC 5.1.3.1). Catalysed by ribulose-phosphate 3-epimerase: Fraau_2670.
- D-Ribulose <=> D-Ribulose 5-phosphate. ATP + D-Ribulose <=> ADP + D-Ribulose 5-phosphate (R01526, EC 2.7.1.16). Catalysed by ribulokinase: Fraau_0022.
- L-Ribulose <=> L-Ribulose 5-phosphate. ATP + L-Ribulose <=> ADP + L-Ribulose 5-phosphate (R02439, EC 2.7.1.16). Catalysed by ribulokinase: Fraau_0022.
